Protoporphyrin-IX biosynthesis in Paramaledivibacter caminithermalis DSM 15212

Class: Porphyrin-containing compound metabolism. Proteins placed by automatic annotation (unreviewed entries).

Sub-pathway: 5-aminolevulinate from L-glutamyl-tRNA(Glu)
Step 1 of 2: glutamyl-tRNA reductase (EC 1.2.1.70). Genes: hemA (SAMN02745912_01295, A0A1M6ML68)
  (S)-4-amino-5-oxopentanoate + tRNA(Glu) + NADP(+) = L-glutamyl-tRNA(Glu) + NADPH + H(+) [RHEA:12344]
Step 2 of 2: glutamate-1-semialdehyde 2,1-aminomutase (EC 5.4.3.8). Genes: hemL (SAMN02745912_01287, A0A1M6MKT0)
  (S)-4-amino-5-oxopentanoate = 5-aminolevulinate [RHEA:14265]

Sub-pathway: coproporphyrinogen-III from 5-aminolevulinate
Step 1 of 4: porphobilinogen synthase (EC 4.2.1.24). Genes: SAMN02745912_01288 (A0A1M6MLC1)
  2 5-aminolevulinate = porphobilinogen + 2 H2O + H(+) [RHEA:24064]
